AMP biosynthesis via de novo pathway in Paenibacillus monticola

Class: Purine metabolism. Proteins placed by automatic annotation (unreviewed entries).

Sub-pathway: AMP from IMP
Step 1 of 2: adenylosuccinate synthase (EC 6.3.4.4). Genes: purA (GJB61_12870, A0A7X2H5C7)
  IMP + L-aspartate + GTP = N(6)-(1,2-dicarboxyethyl)-AMP + GDP + phosphate + 2 H(+) [RHEA:15753]
Step 2 of 2: adenylosuccinate lyase (EC 4.3.2.2). Genes: purB (GJB61_31025, A0A7X2L5V4)
  N(6)-(1,2-dicarboxyethyl)-AMP = fumarate + AMP [RHEA:16853]
  (2S)-2-[5-amino-1-(5-phospho-beta-D-ribosyl)imidazole-4-carboxamido]succinate = 5-amino-1-(5-phospho-beta-D-ribosyl)imidazole-4-carboxamide + fumarate [RHEA:23920]
